# Insect hormone biosynthesis - Trichogramma pretiosum
KEGG pathway tpre00981
Organism: Trichogramma pretiosum (Eukaryotes > Animals > Insects > Hymenoptera)
Genes are placed on KEGG's reference pathway by orthology. The organism may not use every step.
Class: Metabolism > Metabolism of terpenoids and polyketides

[Molting hormone biosynthesis, insects, 2,22,25-trideoxyecdysone => ecdysone => 20-hydroxyecdysone (module M01013, complete in this genome)]
1) 2,22,25-Trideoxyecdysone <=> 2,22-Dideoxyecdysone (R08133, EC 1.14.-.-). Catalysed by ecdysteroid 25-hydroxylase: phtm (106649658).
2) 2,22-Dideoxyecdysone => 2-Deoxyecdysone. 2,22-Dideoxyecdysone + Oxygen + 2 Reduced adrenal ferredoxin + 2 H+ <=> 2-Deoxyecdysone + 2 Oxidized adrenal ferredoxin + H2O (R08134, EC 1.14.15.44). Catalysed by 3-dehydro-2,22-dideoxyecdysone 22-hydroxylase: dib (106648621).
3) 2-Deoxyecdysone <=> Ecdysone (R08135, EC 1.14.-.-). Catalysed by ecdysteroid 2-hydroxylase: sad (106655519).
4) Ecdysone => 20-Hydroxyecdysone. Ecdysone + Reduced acceptor + Oxygen <=> 20-Hydroxyecdysone + Acceptor + H2O (R02374, EC 1.14.99.22). Catalysed by ecdysone 20-monooxygenase: shd (106652308).

[Juvenile hormone biosynthesis, insects, farnesyl-PP => juvenile hormone III (module M01047, partly present)]
1) trans,trans-Farnesyl diphosphate => (2E,6E)-Farnesol. Reaction R08144. No gene is listed for this step.
2) (2E,6E)-Farnesol => 2-trans,6-trans-Farnesal. (2E,6E)-Farnesol + NADP+ <=> 2-trans,6-trans-Farnesal + NADPH + H+ (R03264, EC 1.1.1.216). Catalysed by NADP+-dependent farnesol dehydrogenase: 106648803, 106648876, 106649009, 106648722, 106651420, 106653107, 106657749, 106657933.
3) 2-trans,6-trans-Farnesal => Farnesoic acid. 2-trans,6-trans-Farnesal + NAD+ + H2O <=> Farnesoic acid + NADH + H+ (R08146, EC 1.2.1.3). Catalysed by aldehyde dehydrogenase (NAD+): 106656268, Aldh (106650943), 106656269.
4) Farnesoic acid => Methyl farnesoate. Farnesoic acid + S-Adenosyl-L-methionine <=> Methyl farnesoate + S-Adenosyl-L-homocysteine (R08147, EC 2.1.1.325). Catalysed by juvenile hormone-III synthase: jhamt (106654322).
5) Methyl farnesoate => Juvenile hormone III. Methyl farnesoate + [Reduced NADPH---hemoprotein reductase] + Oxygen <=> Juvenile hormone III + [Oxidized NADPH---hemoprotein reductase] + H2O (R08148, EC 1.14.14.127). Catalysed by methyl farnesoate epoxidase / farnesoate epoxidase: 106655022, 106660328.
6) From the product of step 3: Farnesoic acid => Juvenile hormone III acid. Farnesoic acid + [Reduced NADPH---hemoprotein reductase] + Oxygen <=> Juvenile hormone III acid + [Oxidized NADPH---hemoprotein reductase] + H2O (R10925, EC 1.14.14.128). Catalysed by methyl farnesoate epoxidase / farnesoate epoxidase: 106655022, 106660328.
7) Juvenile hormone III acid => Juvenile hormone III. Juvenile hormone III acid + S-Adenosyl-L-methionine <=> Juvenile hormone III + S-Adenosyl-L-homocysteine (R08151, EC 2.1.1.325). Catalysed by juvenile hormone-III synthase: jhamt.

[Further reactions]
  Juvenile hormone III => Juvenile hormone III acid. Juvenile hormone III + H2O <=> Juvenile hormone III acid + Methanol (R08149, EC 3.1.1.59). Catalysed by juvenile-hormone esterase: 106648476, 106648477, 106648642, 106654859, 106649960, 106651086.
  Juvenile hormone III acid => (10S)-Juvenile hormone III acid diol. Juvenile hormone III acid + H2O <=> (10S)-Juvenile hormone III acid diol (R08152). Catalysed by juvenile hormone epoxide hydrolase: 106656915, 106656940.
  Juvenile hormone III => (10S)-Juvenile hormone III diol. Juvenile hormone III + H2O <=> (10S)-Juvenile hormone III diol (R08153). Catalysed by juvenile hormone epoxide hydrolase: 106656915, 106656940.
  (10S)-Juvenile hormone III diol => (10S)-Juvenile hormone III acid diol. (10S)-Juvenile hormone III diol + H2O <=> (10S)-Juvenile hormone III acid diol + Methanol (R08150, EC 3.1.1.59). Catalysed by juvenile-hormone esterase: 106648476, 106648477, 106648642, 106654859, 106649960, 106651086.
  20-Hydroxyecdysone <=> 20,26-Dihydroxyecdysone (R08143, EC 1.14.-.-). Catalysed by 26-hydroxylase: Cyp18a1 (106654622).
  Cholesterol => 7-Dehydrocholesterol. Cholesterol + Oxygen + NADH + H+ <=> 7-Dehydrocholesterol + NAD+ + 2 H2O (R11007, EC 1.14.19.21). Catalysed by cholesterol 7-desaturase: nvd (106651441).
  7-Dehydrocholesterol <=> 14alpha-Hydroxy-5beta-cholest-7-ene-3,6-dione (R08132). Catalysed by cytochrome P450 family 307 subfamily A: 106651290.
  14alpha-Hydroxy-5beta-cholest-7-ene-3,6-dione <=> 2,22-Dideoxy-3-dehydroecdysone (R08136, EC 1.14.-.-). Catalysed by ecdysteroid 25-hydroxylase: phtm.
  2,22-Dideoxy-3-dehydroecdysone => 3-Dehydro-2-deoxyecdysone. 2,22-Dideoxy-3-dehydroecdysone + Oxygen + 2 Reduced adrenal ferredoxin + 2 H+ <=> 3-Dehydro-2-deoxyecdysone + 2 Oxidized adrenal ferredoxin + H2O (R08138, EC 1.14.15.44). Catalysed by 3-dehydro-2,22-dideoxyecdysone 22-hydroxylase: dib.
  3-Dehydro-2-deoxyecdysone <=> 3-Dehydroecdysone (R08139, EC 1.14.-.-). Catalysed by ecdysteroid 2-hydroxylase: sad.
  Cholesterol => 7-Dehydrocholesterol. Cholesterol + Oxygen + NADPH + H+ <=> 7-Dehydrocholesterol + NADP+ + 2 H2O (R11008, EC 1.14.19.21). Catalysed by cholesterol 7-desaturase: nvd.

[Modules complete in this genome]
  Molting hormone biosynthesis, insects, 2,22,25-trideoxyecdysone => ecdysone => 20-hydroxyecdysone (M01013)
